phosphatidate metabolism, as a signaling molecule

Organism: Spirodela polyrhiza
Source: SpirodelaCyc enzyme list, placed on PMN pathways by enzyme name (computationally predicted pathway/genome database)

Identifier: PWY-7039
Synonyms: PA metabolism
Pathway class: Phospholipid Biosynthesis
Evidence in the reference record: computational

Summary (from the reference record of this pathway):
Phosphatidate (PA) is an intermediate in structural lipid biosynthesis (see phospholipid biosynthesis II and triacylglycerol biosynthesis). PA has also emerged as an important second messenger in plants as it was known for animals. In plants, PA is rapidly and transiently generated in response to a number of biotic (pathogens) and abiotic (such as cold and salt stress) stimulates (reviewed in [PMID 16023886]). Using a so-called differential labeling method, it was shown that there are two pathways, the phospholipase C and diacylglycerol kinase pathway (PLC pathway), and the phospholipase D pathway (PLD pathway), that generate PA as a signaling molecule in response to environmental signals (reviewed in [PMID 19394438]). In the PLC pathway, phosphatidylinositol-4,5-bisphosphate, derived from phosphatidylinositol, is converted to diacylglycerol which is rapidly phosphorylated to PA. In the PLD pathway, PA is directly formed from structural lipid phosphatidylcholine. The two pathways are differentially activated in response to different stimulates [PMID 16023886]. Once formed, PA can be further converted to diacylglycerol pyrophosphate (DGPP) by PA kinase (reviewed in [PMID 16469533]). This is a possible mechanism in PA attenuation. Interestingly, mammals do not seem to have PA kinase activity.

Reaction steps:
1. a 1,2-diacyl-sn-glycerol 3-diphosphate + H2O => a phosphatidate + phosphate + H+ (EC 3.6.1.75; RXN-11277)
   enzyme: diacylglycerol pyrophosphate phosphatase, encoded by SPIPO14G0041600, SPIPO19G0026700
   follows step 5
2. a 1-phosphatidyl-1D-myo-inositol 4,5-bisphosphate + H2O => a 1,2-diacyl-sn-glycerol + D-myo-inositol (1,4,5)-trisphosphate + H+ (EC 3.1.4.11; 3.1.4.11-RXN)
   enzyme: 1-phosphatidylinositol-4,5-bisphosphate phosphodiesterase, encoded by SPIPO23G0035400, SPIPO6G0066100
3. ATP + a 1,2-diacyl-sn-glycerol => H+ + a phosphatidate + ADP (EC 2.7.1.107; DIACYLGLYKIN-RXN)
   enzyme: diacylglycerol kinase, encoded by SPIPO12G0030200, SPIPO12G0052400, SPIPO5G0048700, SPIPO2G0088100, SPIPO4G0083900, SPIPO2G0115600, SPIPO7G0003000
4. a phosphatidylcholine + H2O => a phosphatidate + choline + H+ (EC 3.1.4.4; PHOSCHOL-RXN)
   enzyme: phosphatidylcholine cholineesterase, encoded by SPIPO0G0089800, SPIPO4G0071600, SPIPO5G0011100, SPIPO13G0035300, SPIPO3G0029600, SPIPO1G0071800, SPIPO1G0095200, SPIPO17G0027200
5. a phosphatidate + ATP <=> a 1,2-diacyl-sn-glycerol 3-diphosphate + ADP (EC 2.7.4; RXN-13336)
   no enzyme is linked to this step in the database
   follows step 1, 3

Genes (19): SPIPO14G0041600, SPIPO19G0026700, SPIPO23G0035400, SPIPO6G0066100, SPIPO12G0030200, SPIPO12G0052400, SPIPO5G0048700, SPIPO2G0088100, SPIPO4G0083900, SPIPO2G0115600, SPIPO7G0003000, SPIPO0G0089800, SPIPO4G0071600, SPIPO5G0011100, SPIPO13G0035300, SPIPO3G0029600, SPIPO1G0071800, SPIPO1G0095200, SPIPO17G0027200
